Riboflavin biosynthesis in Cupriavidus alkaliphilus

Class: Cofactor biosynthesis. Proteins placed by automatic annotation (unreviewed entries).

Sub-pathway: 2-hydroxy-3-oxobutyl phosphate from D-ribulose 5-phosphate
Step 1 of 1: 3,4-dihydroxy-2-butanone-4-phosphate synthase (EC 4.1.99.12). Genes: ribB (FHX61_000442, A0A1C3U0W5), ribB (FHX61_003948, A0A7W4VCS9), FHX61_004469 (A0A7W4YU24)
  D-ribulose 5-phosphate = (2S)-2-hydroxy-3-oxobutyl phosphate + formate + H(+) [RHEA:18457]

Sub-pathway: 5-amino-6-(D-ribitylamino)uracil from GTP
Step 1 of 4: GTP cyclohydrolase II (EC 3.5.4.25). Genes: ribA (FHX61_002395, A0A7W4V9W1)
  GTP + 4 H2O = 2,5-diamino-6-hydroxy-4-(5-phosphoribosylamino)-pyrimidine + formate + 2 phosphate + 3 H(+) [RHEA:23704]
Step 2 of 4: diaminohydroxyphosphoribosylaminopyrimidine deaminase (EC 3.5.4.26); 5-amino-6-(5-phosphoribosylamino)uracil reductase (EC 1.1.1.193). Genes: FHX61_000447 (A0A1C3U0V9)
  2,5-diamino-6-hydroxy-4-(5-phosphoribosylamino)-pyrimidine + H2O + H(+) = 5-amino-6-(5-phospho-D-ribosylamino)uracil + NH4(+) [RHEA:21868]
  5-amino-6-(5-phospho-D-ribitylamino)uracil + NADP(+) = 5-amino-6-(5-phospho-D-ribosylamino)uracil + NADPH + H(+) [RHEA:17845]

Sub-pathway: riboflavin from 2-hydroxy-3-oxobutyl phosphate and 5-amino-6-(D-ribitylamino)uracil
Step 1 of 2: 6,7-dimethyl-8-ribityllumazine synthase (EC 2.5.1.78). Genes: ribH (FHX61_000441, A0A1C3U151)
  (2S)-2-hydroxy-3-oxobutyl phosphate + 5-amino-6-(D-ribitylamino)uracil = 6,7-dimethyl-8-(1-D-ribityl)lumazine + phosphate + 2 H2O + H(+) [RHEA:26152]

Not placed at a step:
Other members. Genes: FHX61_002376 (A0A7W4V9Y3)
